Adenosylcobalamin Salvage from Cobinamide (SMP0457400)

Organism: [Clostridium] innocuum 2959
Category: Metabolite Pathway / Metabolic
Propagated by homology from SMP0001898

Summary:
Cobinamide is incorporated from the extracellular space through a transport system into the cytosol. Once inside the cytosol, cobinamide interacts with ATP through a cobinamide adenosyl transferase resulting in the release of a triphosphate and an adenosylcobinamide. The latter compound is then phosphorylated through an ATP-dependent cobinamide kinase resulting in the release of ADP, a hydrogen ion and adenosyl-cobinamide phosphate. This last compound then interacts with GTP and a hydrogen ion through a cobinamide-P guanylyltransferase resulting in the release of a pyrophosphate and an adenosylcobinamide-GDP. A dimethylbenzimidazole interacts with a nicotinate D-ribonucleotide through a nicotinate-nucleotide dimethylbenzumidazole phosphoribosyltransferase resulting in the release of a nicotinate, a hydrogen ion and an alpha-ribazole 5' phosphate. The adenosylcobinamide-GDP and the alpha-ribazole 5' phosphate interact together through a cobalamin 5' phosphate synthase resulting in the release of a hydrogen ion, a GMP and Adenosylcobalamin 5'-phosphate. The latter compound then interacts with a water molecule through an adenosylcbalamin 5' phosphate phosphatase resulting in the release of a phosphate and a coenzyme B12. Likewise a cobalamin molecule can interact with ATP through a cobalamin adenosyltransferase resulting in the release of a triphosphate and a coenzyme B12

Proteins:
Iron ABC transporter permease; ABC transporter; Histidine kinase; Protein HIstidine Phosphatase; Cob(I)yrinic acid a,c-diamide adenosyltransferase

Genes in the diagram:
HMPREF1094_03312, HMPREF1094_03313, HMPREF1094_02728, HMPREF1094_04673, HMPREF1094_03441, HMPREF1094_00779, HMPREF1094_01475, HMPREF1094_03546, HMPREF1094_02494, HMPREF1094_02354, HMPREF1094_00176, HMPREF1094_01419

Compounds and other labels in the diagram:
ABC Transporter; Adenosine diphosphate; Adenosine triphosphate; adenosylcobalamin 5'-phosphate; Adenosyl cobinamide; Adenosylcobinamide-GDP; Adenosyl cobinamide phosphate; Amino acid; Cobalamin; Cobinamide; coenzyme B12; Cyanocobalamin; Dimethylbenzimidazole; Guanosine triphosphate; Hydrogen Ion; N1-(5-Phospho-a-D-ribosyl)-5,6-dimethylbenzimidazole; nicotinate β-D-ribonucleotide; Nicotinic acid; Phosphate; Protein; Pyrophosphate; Triphosphate; Water